Organism: Pseudomonas kuykendallii. Proteins placed by automatic annotation (unreviewed entries).

Sub-pathway: L-threonine from L-aspartate
Step 1 of 5: aspartate kinase (EC 2.7.2.4). Genes: SAMN05216287_3147 (A0A2W5D4S8)
  L-aspartate + ATP = 4-phospho-L-aspartate + ADP [RHEA:23776]
Step 2 of 5: aspartate-semialdehyde dehydrogenase (EC 1.2.1.11). Genes: asd (SAMN05216287_3235, A0A1H3CFM9)
  L-aspartate 4-semialdehyde + phosphate + NADP(+) = 4-phospho-L-aspartate + NADPH + H(+) [RHEA:24284]
Step 3 of 5: homoserine dehydrogenase (EC 1.1.1.3). Genes: SAMN05216287_2022 (A0A1H2XTN2)
  L-homoserine + NAD(+) = L-aspartate 4-semialdehyde + NADH + H(+) [RHEA:15757]
Step 4 of 5: homoserine kinase (EC 2.7.1.39). Genes: thrB (SAMN05216287_0594, A0A1H2SA61)
  L-homoserine + ATP = O-phospho-L-homoserine + ADP + H(+) [RHEA:13985]
Step 5 of 5: threonine synthase (EC 4.2.3.1). Genes: SAMN05216287_2023 (A0A1H2XTZ7)
  O-phospho-L-homoserine + H2O = L-threonine + phosphate [RHEA:10840]

Pathway: L-threonine biosynthesis (amino-acid biosynthesis) in Pseudomonas kuykendallii.
